L-tryptophan biosynthesis in Rohdeia mirabilis

Class: Amino-acid biosynthesis. Proteins placed by automatic annotation (unreviewed entries).

Sub-pathway: L-tryptophan from chorismate
Step 4 of 5: indole-3-glycerol-phosphate synthase (EC 4.1.1.48); phosphoribosylanthranilate isomerase (EC 5.3.1.24). Genes: trpC (Pla163_14820, A0A518CYW2)
  1-(2-carboxyphenylamino)-1-deoxy-D-ribulose 5-phosphate + H(+) = (1S,2R)-1-C-(indol-3-yl)glycerol 3-phosphate + CO2 + H2O [RHEA:23476]
  N-(5-phospho-beta-D-ribosyl)anthranilate = 1-(2-carboxyphenylamino)-1-deoxy-D-ribulose 5-phosphate [RHEA:21540]
Step 5 of 5: tryptophan synthase (EC 4.2.1.20). Genes: trpB (Pla163_14830, A0A518CYT4), trpA (Pla163_14840, A0A518CYT7)
  (1S,2R)-1-C-(indol-3-yl)glycerol 3-phosphate + L-serine = D-glyceraldehyde 3-phosphate + L-tryptophan + H2O [RHEA:10532]
